# Amino acid metabolism > biosynthesis > aspartate family > aspartate-derived amino acids > isoleucine > methionine gamma-lyase

Organism: Selaginella moellendorffii
Source: MapMan bin assignment (PLAZA 5.0)

Genes assigned to this bin (1):
- SMO364G0385

Identifier: 4.1.2.2.8.2
Parent bin: Amino acid metabolism > biosynthesis > aspartate family > aspartate-derived amino acids > isoleucine
